UDP-D-apiose biosynthesis

Organism: Oryza australiensis
Source: Plant Reactome R-OAU-5654894; GO: UDP-D-apiose biosynthetic process (GO:0033352)

Inferred computationally, by protein orthology, from the curated rice pathway; names of forms and residue numbers follow that pathway's proteins.

Parent pathway: Carbohydrate metabolism

Steps:

Step 1: UDP-?-D-glucuronate [cytosol]->UDP-alpha-D-apiose [cytosol]
UDP-?-D-glucuronate + H+ => UDP-alpha-D-apiose + CO2
Compartment: cytosol
Enzyme or catalyst: Homologues of UDP-D-apiose/UDP-D-xylose synthase (LOC_Os01g73790), catalytic activity
Where:
  UDP-?-D-glucuronate = UDP-alpha-D-glucuronate(3-)
  Homologues of UDP-D-apiose/UDP-D-xylose synthase (LOC_Os01g73790) = any of AuLcomp13467_c0_seq1, AuLcomp13463_c0_seq1

Members (2): AuLcomp13463_c0_seq1, AuLcomp13467_c0_seq1